Streptomycin biosynthesis - Corynebacterium genitalium
KEGG pathway cgp00521
Organism: Corynebacterium genitalium (Prokaryotes > Bacteria > Actinomycetota > Corynebacterium)
The steps and any description are KEGG's general ones. This genome's genes are matched to them by orthology.
Class: Metabolism > Biosynthesis of other secondary metabolites

[dTDP-L-Rha biosynthesis, Glc-1P => dTDP-L-Rha (module M00793, complete in this genome)]
(1) D-Glucose 1-phosphate => dTDP-glucose. dTTP + D-Glucose 1-phosphate <=> Diphosphate + dTDP-glucose (R02328, EC 2.7.7.24). Catalysed by glucose-1-phosphate thymidylyltransferase: rfbA (KBP53_01060).
(2) dTDP-glucose => dTDP-4-oxo-6-deoxy-D-glucose. dTDP-glucose <=> dTDP-4-oxo-6-deoxy-D-glucose + H2O (R06513, EC 4.2.1.46). Catalysed by dTDP-glucose 4,6-dehydratase: rfbB (KBP53_01090).
(3) dTDP-4-oxo-6-deoxy-D-glucose <=> dTDP-4-dehydro-beta-L-rhamnose (R06514, EC 5.1.3.13). Catalysed by dTDP-4-dehydrorhamnose 3,5-epimerase/reductase: KBP53_01070.
(4) dTDP-4-dehydro-beta-L-rhamnose => dTDP-L-rhamnose. dTDP-L-rhamnose + NADP+ <=> dTDP-4-dehydro-beta-L-rhamnose + NADPH + H+ (R02777, EC 1.1.1.133). Catalysed by dTDP-4-dehydrorhamnose 3,5-epimerase/reductase: KBP53_01070.

[Further reactions]
  D-Glucose 1-phosphate <=> D-Glucose 6-phosphate (R08639, EC 5.4.2.2). Catalysed by phosphoglucomutase: pgm (KBP53_09355).
  1D-myo-Inositol 3-phosphate => myo-Inositol. 1D-myo-Inositol 3-phosphate + H2O <=> myo-Inositol + Orthophosphate (R01187, EC 3.1.3.25). Catalysed by myo-inositol-1(or 4)-monophosphatase: KBP53_06820, KBP53_07560.
  D-Glucose => D-Glucose 6-phosphate. ATP + D-Glucose <=> ADP + D-Glucose 6-phosphate (R00299, EC 2.7.1.2). Catalysed by glucokinase: KBP53_07930.

[Modules complete in this genome]
  dTDP-L-Rha biosynthesis, Glc-1P => dTDP-L-Rha (M00793)
